Protoporphyrin-IX biosynthesis in Candidatus Defluviicoccus seviourii

Class: Porphyrin-containing compound metabolism. Proteins placed by automatic annotation (unreviewed entries).

Sub-pathway: 5-aminolevulinate from glycine
Step 1 of 1: 5-aminolevulinate synthase (EC 2.3.1.37). Genes: hemA (DF3PA_160051, A0A564WBL3)
  succinyl-CoA + glycine + H(+) = 5-aminolevulinate + CO2 + CoA [RHEA:12921]

Sub-pathway: coproporphyrinogen-III from 5-aminolevulinate
Step 1 of 4: porphobilinogen synthase (EC 4.2.1.24). Genes: hemB (DF3PA_130113, A0A564WAU8)
  2 5-aminolevulinate = porphobilinogen + 2 H2O + H(+) [RHEA:24064]
Step 2 of 4: hydroxymethylbilane synthase (EC 2.5.1.61). Genes: hemC (DF3PA_130017, A0A564WBL7)
  4 porphobilinogen + H2O = hydroxymethylbilane + 4 NH4(+) [RHEA:13185]
Step 4 of 4: uroporphyrinogen decarboxylase (EC 4.1.1.37). Genes: hemE (DF3PA_190012, A0A564WC47)
  uroporphyrinogen III + 4 H(+) = coproporphyrinogen III + 4 CO2 [RHEA:19865]

Sub-pathway: protoporphyrinogen-IX from coproporphyrinogen-III (AdoMet route)
Step 1 of 1: coproporphyrinogen dehydrogenase (EC 1.3.98.3). Genes: hemN (DF3PA_90108, A0A564WIA5)
  coproporphyrinogen III + 2 S-adenosyl-L-methionine = protoporphyrinogen IX + 2 5'-deoxyadenosine + 2 L-methionine + 2 CO2 [RHEA:15425]

Sub-pathway: protoporphyrin-IX from protoporphyrinogen-IX
Step 1 of 1. Genes: DF3PA_190014 (A0A564WDK3)
  protoporphyrinogen IX + 3 A = protoporphyrin IX + 3 AH2 [RHEA:62000]
